ABC transporters - Candidatus Paraluminiphilus aquimaris
KEGG pathway paqm02010
Organism: Candidatus Paraluminiphilus aquimaris (Prokaryotes > Bacteria > other Gammaproteobacteria > Paraluminiphilus)
The steps and any description are KEGG's general ones. This genome's genes are matched to them by orthology.
Class: Environmental Information Processing > Membrane transport

[Interactions and regulation (reference wiring, genes placed by orthology)]
  Orthophosphate is linked to the complex of pstB + E0F26_09770 [pstA] + E0F26_09775 [pstC] + E0F26_09780 [pstS] (relation type not given).
  Lipoprotein is linked to the complex of E0F26_08660 [lolD] + E0F26_08655 [lolC_E_F]/E0F26_08665 [lolC_E_F] (relation type not given).
  Lipopolysaccharide is linked to the complex of E0F26_12195 [lptB] + lptG + lptF (relation type not given).
  Heme is linked to the complex of ccmA + ccmB + E0F26_09845 [ccmC] (relation type not given).
  Oligopeptide is linked to the complex of E0F26_10840 [oppC] + E0F26_10835 [oppB] + E0F26_10830 [oppA] (relation type not given).
  Phospholipid is linked to E0F26_12165 [mlaC] (relation type not given).

[Genes]
  E0F26_12165: ABC transporter substrate-binding protein [K07323]
  E0F26_09780: hypothetical protein [K02040]
  E0F26_09775: ABC transporter permease subunit [K02037]
  E0F26_09770: ABC transporter permease subunit [K02038]
  pstB (E0F26_09765): phosphate ABC transporter ATP-binding protein [K02036; EC 7.3.2.1]
  E0F26_10830: peptide ABC transporter substrate-binding protein [K15580]
  E0F26_10835: ABC transporter permease subunit [K15581]
  E0F26_10840: ABC transporter permease [K15582]
  E0F26_08655: FtsX-like permease family protein [K09808]
  E0F26_08665: FtsX-like permease family protein [K09808]
  E0F26_08660: ABC transporter ATP-binding protein [K09810; EC 7.6.2.-]
  ccmD (E0F26_09840): heme exporter protein CcmD [K02196]
  E0F26_09845: heme ABC transporter permease [K02195]
  ccmB (E0F26_09850): heme exporter protein CcmB [K02194]
  ccmA (E0F26_09855): heme ABC exporter ATP-binding protein CcmA [K02193; EC 7.6.2.5]
  lptF (E0F26_08045): LPS export ABC transporter permease LptF [K07091]
  lptG (E0F26_08050): LPS export ABC transporter permease LptG [K11720]
  E0F26_12195: lipopolysaccharide ABC transporter ATP-binding protein [K06861; EC 7.5.2.5]
  E0F26_02430: cell division protein [K09811]
  ftsE (E0F26_02435): cell division ATP-binding protein FtsE [K09812]
  msbA (E0F26_08690): lipid A export permease/ATP-binding protein MsbA [K11085; EC 7.5.2.6]
  E0F26_00025: type I secretion system permease/ATPase [K12541]
  E0F26_11200: ATP-binding cassette domain-containing protein [K12541]
